AMP biosynthesis via de novo pathway in Rhodococcoides kyotonense

Class: Purine metabolism. Proteins placed by automatic annotation (unreviewed entries).

Sub-pathway: AMP from IMP
Step 1 of 2: adenylosuccinate synthase (EC 6.3.4.4). Genes: purA (A3K89_16410, A0A177YLN3), purA (SAMN05421642_104234, A0A239GHX9)
  IMP + L-aspartate + GTP = N(6)-(1,2-dicarboxyethyl)-AMP + GDP + phosphate + 2 H(+) [RHEA:15753]
Step 2 of 2: adenylosuccinate lyase (EC 4.3.2.2). Genes: A3K89_04260 (A0A177YGD3), SAMN05421642_102137 (A0A239E085)
  N(6)-(1,2-dicarboxyethyl)-AMP = fumarate + AMP [RHEA:16853]
  (2S)-2-[5-amino-1-(5-phospho-beta-D-ribosyl)imidazole-4-carboxamido]succinate = 5-amino-1-(5-phospho-beta-D-ribosyl)imidazole-4-carboxamide + fumarate [RHEA:23920]
